EMBL GEMs Novosphingobium rosa NBRC 15208: Threonine and Lysine Metabolism
Organism: Novosphingobium rosa NBRC 15208
13 reactions and 20 genes.
The model file names no subsystems; reactions are grouped by the subsystem or pathway that their identifiers have in BiGG, VMH, KEGG or MetaCyc, so a group may be only a fragment of its pathway.

1. Aspartate kinase (ASPK), EC 2.7.2.4
   L-Aspartate + ATP <-> 4-Phospho-L-aspartate + ADP  (cytosol)
   Genes: WP_068090514.1

2. Aspartate-semialdehyde dehydrogenase (ASAD), EC 1.2.1.11
   L-Aspartate 4-semialdehyde + Nicotinamide adenine dinucleotide phosphate + Phosphate <-> 4-Phospho-L-aspartate + H+ + Nicotinamide adenine dinucleotide phosphate - reduced  (cytosol)
   Genes: WP_068094507.1

3. L-allo-threonine dehydrogenase (ATHRDHr), EC 1.1.1.381
   L-Allo-threonine + Nicotinamide adenine dinucleotide phosphate <-> L-2-Amino-3-oxobutanoate + H+ + Nicotinamide adenine dinucleotide phosphate - reduced  (cytosol)
   Genes: WP_068080121.1 or WP_068080805.1

4. Homoserine dehydrogenase (NADPH) (HSDy), EC 1.1.1.3
   L-Homoserine + Nicotinamide adenine dinucleotide phosphate <-> L-Aspartate 4-semialdehyde + H+ + Nicotinamide adenine dinucleotide phosphate - reduced  (cytosol)
   Genes: WP_068079521.1 or WP_068094412.1

5. Dihydrodipicolinate synthase (DHDPS)
   L-Aspartate 4-semialdehyde + Pyruvate -> 2,3-Dihydrodipicolinate + H+ + 2 H2O  (cytosol)
   Genes: WP_068080936.1 or WP_068087526.1

6. Dihydrodipicolinate reductase (NADPH) (DHDPRy), EC 1.3.1.26
   2,3-Dihydrodipicolinate + H+ + Nicotinamide adenine dinucleotide phosphate - reduced -> Nicotinamide adenine dinucleotide phosphate + 2,3,4,5-Tetrahydrodipicolinate  (cytosol)
   Genes: WP_068093132.1

7. Tetrahydrodipicolinate succinylase (THDPS), EC 2.3.1.117
   H2O + Succinyl-CoA + 2,3,4,5-Tetrahydrodipicolinate -> Coenzyme A + N-Succinyl-2-L-amino-6-oxoheptanedioate  (cytosol)
   Genes: WP_068087368.1

8. Succinyldiaminopimelate transaminase (SDPTA), EC 2.6.1.17
   2-Oxoglutarate + N-Succinyl-LL-2,6-diaminoheptanedioate <-> L-Glutamate + N-Succinyl-2-L-amino-6-oxoheptanedioate  (cytosol)
   Genes: WP_068092868.1 or WP_068093434.1 or WP_068095008.1

9. Homoserine kinase (HSK), EC 2.7.1.39
   ATP + L-Homoserine -> ADP + H+ + O-Phospho-L-homoserine  (cytosol)
   Genes: WP_068090601.1

10. Threonine synthase (THRS), EC 4.2.3.1
   H2O + O-Phospho-L-homoserine -> Phosphate + L-Threonine  (cytosol)
   Genes: WP_068092487.1

11. Succinyl-diaminopimelate desuccinylase (SDPDS), EC 3.5.1.18
   H2O + N-Succinyl-LL-2,6-diaminoheptanedioate -> LL-2,6-Diaminoheptanedioate + Succinate  (cytosol)
   Genes: WP_068089746.1 or WP_068094297.1

12. Diaminopimelate epimerase (DAPE), EC 5.1.1.7
   LL-2,6-Diaminoheptanedioate <-> Meso-2,6-Diaminoheptanedioate  (cytosol)
   Genes: WP_068081522.1

13. Diaminopimelate decarboxylase (DAPDC), EC 4.1.1.20
   Meso-2,6-Diaminoheptanedioate + H+ -> CO2 + L-Lysine  (cytosol)
   Genes: WP_068092525.1 or WP_068093401.1

Genes: WP_068094507.1, WP_068090514.1, WP_068080121.1, WP_068080805.1, WP_068092525.1, WP_068093401.1, WP_068081522.1, WP_068093132.1, WP_068080936.1, WP_068087526.1, WP_068079521.1, WP_068094412.1, WP_068090601.1, WP_068089746.1, WP_068094297.1, WP_068092868.1, WP_068093434.1, WP_068095008.1, WP_068087368.1, WP_068092487.1